Pathway: Histidine metabolism - Embleya australiensis MST-111070
KEGG pathway eaus00340
Organism: Embleya australiensis MST-111070
Derived from the reference map by orthology, which does not show that the pathway is active here.
Only part of this genome's gene assignments is listed here.
Class: Metabolism > Amino acid metabolism

## Reactions
  Urocanate => 4-Imidazolone-5-propanoate. 4-Imidazolone-5-propanoate <=> Urocanate + H2O (R02914, EC 4.2.1.49). Catalysed by urocanate hydratase: hutU (ACMXN5_20770).
